Organism: Suhomyces tanzawaensis NRRL Y-17324. Proteins placed by automatic annotation (unreviewed entries).

Sub-pathway: L-glutamate from 2-oxoglutarate and L-glutamine (NAD(+) route)
Step 1 of 1: glutamate synthase (NADH) (EC 1.4.1.14). Genes: CANTADRAFT_5016 (A0A1E4SNH4)
  2 L-glutamate + NAD(+) = L-glutamine + 2-oxoglutarate + NADH + H(+) [RHEA:13753]

Pathway: L-glutamate biosynthesis via GLT pathway (amino-acid biosynthesis) in Suhomyces tanzawaensis NRRL Y-17324.
